Protein lipoylation via exogenous pathway in Paenibacillus solani

Class: Protein modification. Proteins placed by automatic annotation (unreviewed entries).

Sub-pathway: protein N(6)-(lipoyl)lysine from lipoate
Step 1 of 2: lipoate--protein ligase (EC 6.3.1.20). Genes: AM231_18785 (A0A0M1NK27)
  L-lysyl-[lipoyl-carrier protein] + (R)-lipoate + ATP = N(6)-[(R)-lipoyl]-L-lysyl-[lipoyl-carrier protein] + AMP + diphosphate + H(+) [RHEA:49288]
